A KEGG organism pathway
Organism: Yersinia pestis CO92 (biovar Orientalis) (Prokaryotes > Bacteria > Enterobacteria > Yersinia)
The steps and any description are KEGG's general ones. This genome's genes are matched to them by orthology.

## Reaction sequence 1
Step 1: D-Erythrose 4-phosphate <=> 4-Phospho-D-erythronate. D-Erythrose 4-phosphate + NAD+ + H2O <=> 4-Phospho-D-erythronate + NADH + H+ (R01825, EC 1.2.1.72). Catalysed by D-erythrose 4-phosphate dehydrogenase: epd (YPO0922).
Step 2: 4-Phospho-D-erythronate <=> 2-Oxo-3-hydroxy-4-phosphobutanoate. 4-Phospho-D-erythronate + NAD+ <=> 2-Oxo-3-hydroxy-4-phosphobutanoate + NADH + H+ (R04210, EC 1.1.1.290). Catalysed by erythronate-4-phosphate dehydrogenase: pdxB (YPO2763).
Step 3: 2-Oxo-3-hydroxy-4-phosphobutanoate <=> O-Phospho-4-hydroxy-L-threonine. O-Phospho-4-hydroxy-L-threonine + 2-Oxoglutarate <=> 2-Oxo-3-hydroxy-4-phosphobutanoate + L-Glutamate (R05085, EC 2.6.1.52). Catalysed by phosphoserine aminotransferase: serC (YPO1389).
Step 4: O-Phospho-4-hydroxy-L-threonine => 2-Amino-3-oxo-4-phosphonooxybutyrate. O-Phospho-4-hydroxy-L-threonine + NAD+ <=> 2-Amino-3-oxo-4-phosphonooxybutyrate + NADH + H+ (R05681, EC 1.1.1.262). Catalysed by 4-hydroxythreonine-4-phosphate dehydrogenase: pdxA (YPO0493).
Step 5: 2-Amino-3-oxo-4-phosphonooxybutyrate => 3-Amino-2-oxopropyl phosphate. 2-Amino-3-oxo-4-phosphonooxybutyrate <=> 3-Amino-2-oxopropyl phosphate + CO2 (R07406, EC 1.1.1.262). Catalysed by 4-hydroxythreonine-4-phosphate dehydrogenase: pdxA.
Step 6: 3-Amino-2-oxopropyl phosphate => Pyridoxine phosphate. 3-Amino-2-oxopropyl phosphate + 1-Deoxy-D-xylulose 5-phosphate <=> Pyridoxine phosphate + Orthophosphate + 2 H2O (R05838, EC 2.6.99.2). Catalysed by pyridoxine 5-phosphate synthase: pdxJ (YPO2930).
Step 7: Pyridoxine phosphate => Pyridoxal phosphate. Pyridoxine phosphate + Oxygen <=> Hydrogen peroxide + Pyridoxal phosphate (R00278, EC 1.4.3.5). Catalysed by pyridoxamine 5'-phosphate oxidase: pdxH (YPO2370).

## Further reactions
  O-Phospho-4-hydroxy-L-threonine => 4-Hydroxy-L-threonine. O-Phospho-4-hydroxy-L-threonine + H2O <=> 4-Hydroxy-L-threonine + Orthophosphate (R05086, EC 4.2.3.1). Catalysed by threonine synthase: thrC (YPO0461).
  Pyridoxal => Pyridoxal phosphate. ATP + Pyridoxal <=> ADP + Pyridoxal phosphate (R00174, EC 2.7.1.35). Catalysed by pyridoxine kinase: pdxY (YPO2368).
  Pyridoxine <=> Pyridoxal. Pyridoxine + Oxygen <=> Pyridoxal + Hydrogen peroxide (R01711, EC 1.4.3.5). Catalysed by pyridoxamine 5'-phosphate oxidase: pdxH.
  Pyridoxine => Pyridoxine phosphate. ATP + Pyridoxine <=> ADP + Pyridoxine phosphate (R01909, EC 2.7.1.35). Catalysed by pyridoxine kinase: pdxY.
  Pyridoxamine phosphate => Pyridoxal phosphate. Pyridoxamine phosphate + H2O + Oxygen <=> Pyridoxal phosphate + Ammonia + Hydrogen peroxide (R00277, EC 1.4.3.5). Catalysed by pyridoxamine 5'-phosphate oxidase: pdxH.
  Pyridoxamine <=> Pyridoxal. Pyridoxamine + H2O + Oxygen <=> Pyridoxal + Ammonia + Hydrogen peroxide (R01710, EC 1.4.3.5). Catalysed by pyridoxamine 5'-phosphate oxidase: pdxH.
  Pyridoxamine => Pyridoxamine phosphate. ATP + Pyridoxamine <=> ADP + Pyridoxamine phosphate (R02493, EC 2.7.1.35). Catalysed by pyridoxine kinase: pdxY.

## Compounds on the reference map, across all species
Pyridoxal phosphate; L-Glutamine; D-Ribose 5-phosphate; D-Glyceraldehyde 3-phosphate; Succinate semialdehyde; Pyridoxal; Glycolaldehyde; D-Erythrose 4-phosphate; Pyridoxine; Pyridoxamine; Pyridoxine phosphate; Pyridoxamine phosphate; 4-Pyridoxate; 4-Pyridoxolactone; 2-(Acetamidomethylene)succinate; 3-Hydroxy-2-methylpyridine-5-carboxylate; 4-Phospho-D-erythronate; 2-(Hydroxymethyl)-4-oxobutanoate; 3-Hydroxy-2-methylpyridine-4,5-dicarboxylate; 2-(Hydroxymethyl)-3-(acetamidomethylene)succinate; 3-Hydroxy-4-hydroxymethyl-2-methylpyridine-5-carboxylate; 2-Methyl-3-hydroxy-5-formylpyridine-4-carboxylate; Isopyridoxal; 5-Pyridoxolactone; 2-Oxo-3-hydroxy-4-phosphobutanoate; O-Phospho-4-hydroxy-L-threonine; 4-Hydroxy-L-threonine; 2-Amino-3-oxo-4-phosphonooxybutyrate; 3-Amino-2-oxopropyl phosphate

The pathway described above: Vitamin B6 metabolism - Yersinia pestis CO92 (biovar Orientalis)
KEGG pathway ype00750
Class: Metabolism > Metabolism of cofactors and vitamins

## Modules complete in this genome
  Pyridoxal phosphate biosynthesis, erythrose-4P => pyridoxal-P (M00124)

## Related pathways
  Glycolysis / Gluconeogenesis; Pentose phosphate pathway; Glyoxylate and dicarboxylate metabolism; Butanoate metabolism; Thiamine metabolism
